Pathway: beta-Alanine metabolism - Bradyrhizobium cosmicum
KEGG pathway brs00410
Organism: Bradyrhizobium cosmicum (Prokaryotes > Bacteria > Alphaproteobacteria > Bradyrhizobium)
Projected from a reference pathway through KEGG orthologs, so not all of it need apply to this organism.
Class: Metabolism > Metabolism of other amino acids

## Reactions
* Propenoyl-CoA <=> 3-Hydroxypropionyl-CoA. 3-Hydroxypropionyl-CoA <=> Propenoyl-CoA + H2O (R03045, EC 4.2.1.17). Catalysed by enoyl-CoA hydratase: fadB (S23_49640); 3-hydroxyacyl-CoA dehydrogenase / enoyl-CoA hydratase / 3-hydroxybutyryl-CoA epimerase: fadB (S23_07750), S23_55820.
* 3-Oxopropanoate => Acetyl-CoA. 3-Oxopropanoate + CoA + NAD+ <=> Acetyl-CoA + CO2 + NADH + H+ (R00705, EC 1.2.1.18, 1.2.1.27). Catalysed by malonate-semialdehyde dehydrogenase (acetylating) / methylmalonate-semialdehyde dehydrogenase: mmsA (S23_42850).
* 3-Oxopropanoate => Acetyl-CoA. 3-Oxopropanoate + CoA + NADP+ <=> Acetyl-CoA + CO2 + NADPH + H+ (R00706, EC 1.2.1.18). Catalysed by malonate-semialdehyde dehydrogenase (acetylating) / methylmalonate-semialdehyde dehydrogenase: mmsA.
* 3-Oxopropanoate <=> beta-Alanine. L-Alanine + 3-Oxopropanoate <=> Pyruvate + beta-Alanine (R00907, EC 2.6.1.18). Catalysed by beta-alanine--pyruvate transaminase: bioA (S23_58000).
* beta-Alanine => Pantothenate. ATP + (R)-Pantoate + beta-Alanine <=> AMP + Diphosphate + Pantothenate (R02473, EC 6.3.2.1). Catalysed by pantoate--beta-alanine ligase: panC (S23_30480).
* Malonyl-CoA => Acetyl-CoA. Malonyl-CoA <=> Acetyl-CoA + CO2 (R00233, EC 4.1.1.9). Catalysed by malonyl-CoA decarboxylase: S23_15830.
* 5,6-Dihydrouracil <=> 3-Ureidopropionate. 5,6-Dihydrouracil + H2O <=> 3-Ureidopropionate (R02269, EC 3.5.2.2). Catalysed by dihydropyrimidinase: S23_47100, S23_47010.
* 3-Ureidopropionate <=> beta-Alanine. 3-Ureidopropionate + H2O <=> beta-Alanine + CO2 + Ammonia (R00905, EC 3.5.1.6). Catalysed by beta-ureidopropionase / N-carbamoyl-L-amino-acid hydrolase: S23_45680, amaB (S23_50960), S23_20400.
* 3-Aminopropanal => beta-Alanine. 3-Aminopropanal + NAD+ + H2O <=> beta-Alanine + NADH + H+ (R00904, EC 1.2.1.3). Catalysed by aldehyde dehydrogenase (NAD+): S23_62250, S23_51810, S23_06870.
* 4-Aminobutyraldehyde => 4-Aminobutanoate. 4-Aminobutyraldehyde + NAD+ + H2O <=> 4-Aminobutanoate + NADH + H+ (R02549, EC 1.2.1.3). Catalysed by aldehyde dehydrogenase (NAD+): S23_62250, S23_51810, S23_06870.
* 1,3-Diaminopropane => 3-Aminopropanal. 1,3-Diaminopropane + Oxygen + H2O <=> 3-Aminopropanal + Ammonia + Hydrogen peroxide (R03139, EC 1.4.3.21). Catalysed by primary-amine oxidase: S23_36690, S23_45520.
